5-phospho-alpha-D-ribose 1-diphosphate biosynthesis in Paenirhodobacter ferrireducens

Class: Metabolic intermediate biosynthesis. Proteins placed by automatic annotation (unreviewed entries).

Sub-pathway: 5-phospho-alpha-D-ribose 1-diphosphate from D-ribose 5-phosphate (route I)
Step 1 of 1: ribose-phosphate diphosphokinase (EC 2.7.6.1). Genes: prs (EOW65_05760, A0A443LPF7)
  D-ribose 5-phosphate + ATP = 5-phospho-alpha-D-ribose 1-diphosphate + AMP + H(+) [RHEA:15609]

Not placed at a step:
Member: phosphopentomutase (EC 5.4.2.7). Genes: deoB (EOW65_08320, A0A443LL77)
  2-deoxy-alpha-D-ribose 1-phosphate = 2-deoxy-D-ribose 5-phosphate [RHEA:27658]
  alpha-D-ribose 1-phosphate = D-ribose 5-phosphate [RHEA:18793]
